Biotin metabolism - Candidatus Competibacteraceae bacterium Lyne_18-Q3-R50-59_BATAC.383_cln
KEGG pathway cbly00780
Organism: Candidatus Competibacteraceae bacterium Lyne_18-Q3-R50-59_BATAC.383_cln (Prokaryotes > Bacteria > other Gammaproteobacteria > unclassified Gammaproteobacteria)
Projected from a reference pathway through KEGG orthologs, so not all of it need apply to this organism.
Only part of this genome's gene assignments is listed here.
Class: Metabolism > Metabolism of cofactors and vitamins

Biotin (vitamin H or vitamin B7) is the essential cofactor of biotin-dependent carboxylases, such as pyruvate carboxylase and acetyl-CoA carboxylase. Mammals cannot synthesize biotin, while in bacteria, fungi, and plants it is synthesized from pimelate thioester through different pathways. In E. coli and many organisms, pimelate thioester is derived from malonyl-ACP. The pathway starts with the methylation to malonyl-ACP methyl ester, followed by the fatty acid chain elongation cycle to form pimeloyl-ACP methyl ester, which is then demethylated to form pimeloyl-ACP. Pimeloyl-ACP is converted to biotin through the final four steps in the biotin bicyclic ring assembly, which are conserved among biotin-producing organisms. In B. subtilis, biotin is derived from pimeloyl-ACP formed by oxidative cleavage of long-chain acyl-ACPs. Some bacteria synthesize biotin from pimeloyl-CoA derived from pimelate. Biotin is covalently attached to biotin-dependent carboxylase by biotin protein ligase, also known as holocarboxylase synthase in mammals, to form an active holocarboxylase. After degradation of the biotinylated carboxylase into biocytin, it is further degraded by biotinidase to release free biotin, which is recycled in holocarboxylase synthesis. Biotin is catabolized by beta-oxidation of the valeric acid side chain or oxidation of sulfur in the heterocyclic ring.

## Pimeloyl-ACP biosynthesis, BioC-BioH pathway, malonyl-ACP => pimeloyl-ACP (module M00572, complete in this genome)
(1) Malonyl-[acyl-carrier protein] => Malonyl-[acp] methyl ester. S-Adenosyl-L-methionine + Malonyl-[acyl-carrier protein] <=> S-Adenosyl-L-homocysteine + Malonyl-[acp] methyl ester (R09543, EC 2.1.1.197). Catalysed by malonyl-CoA O-methyltransferase: bioC (IPM89_00495), bioC (IPM89_15860).
(2) Malonyl-[acp] methyl ester => 3-Ketoglutaryl-[acp] methyl ester. Malonyl-[acp] methyl ester + Malonyl-[acyl-carrier protein] <=> 3-Ketoglutaryl-[acp] methyl ester + CO2 + Acyl-carrier protein (R10115, EC 2.3.1.179). Catalysed by 3-oxoacyl-[acyl-carrier-protein] synthase II: fabF (IPM89_04385).
(3) 3-Ketoglutaryl-[acp] methyl ester => 3-Hydroxyglutaryl-[acp] methyl ester. 3-Ketoglutaryl-[acp] methyl ester + NADPH + H+ <=> 3-Hydroxyglutaryl-[acp] methyl ester + NADP+ (R10116, EC 1.1.1.100). Catalysed by 3-oxoacyl-[acyl-carrier protein] reductase: fabG (IPM89_04375).
(4) 3-Hydroxyglutaryl-[acp] methyl ester => Enoylglutaryl-[acp] methyl ester. 3-Hydroxyglutaryl-[acp] methyl ester <=> Enoylglutaryl-[acp] methyl ester + H2O (R10117, EC 4.2.1.59). Catalysed by 3-hydroxyacyl-[acyl-carrier-protein] dehydratase: fabZ (IPM89_07115).
(5) Enoylglutaryl-[acp] methyl ester => Glutaryl-[acp] methyl ester. Reaction R10118.
(6) Glutaryl-[acp] methyl ester => 3-Ketopimeloyl-[acp] methyl ester. Glutaryl-[acp] methyl ester + Malonyl-[acyl-carrier protein] <=> 3-Ketopimeloyl-[acp] methyl ester + CO2 + Acyl-carrier protein (R10119, EC 2.3.1.179). Catalysed by 3-oxoacyl-[acyl-carrier-protein] synthase II: fabF.
(7) 3-Ketopimeloyl-[acp] methyl ester => 3-Hydroxypimeloyl-[acp] methyl ester. 3-Ketopimeloyl-[acp] methyl ester + NADPH + H+ <=> 3-Hydroxypimeloyl-[acp] methyl ester + NADP+ (R10120, EC 1.1.1.100). Catalysed by 3-oxoacyl-[acyl-carrier protein] reductase: fabG.
(8) 3-Hydroxypimeloyl-[acp] methyl ester => Enoylpimeloyl-[acp] methyl ester. 3-Hydroxypimeloyl-[acp] methyl ester <=> Enoylpimeloyl-[acp] methyl ester + H2O (R10121, EC 4.2.1.59). Catalysed by 3-hydroxyacyl-[acyl-carrier-protein] dehydratase: fabZ.
(9) Enoylpimeloyl-[acp] methyl ester => Pimeloyl-[acyl-carrier protein] methyl ester. Reaction R10122.
(10) Pimeloyl-[acyl-carrier protein] methyl ester => Pimeloyl-[acyl-carrier protein]. Pimeloyl-[acyl-carrier protein] methyl ester + H2O <=> Pimeloyl-[acyl-carrier protein] + Methanol (R09725, EC 3.1.1.85). Catalysed by pimeloyl-[acyl-carrier protein] methyl ester esterase: bioH (IPM89_00490).

## Biotin biosynthesis, pimeloyl-ACP/CoA => biotin (module M00123, complete in this genome)
(1) Pimeloyl-[acyl-carrier protein] => 8-Amino-7-oxononanoate. Pimeloyl-[acyl-carrier protein] + L-Alanine <=> 8-Amino-7-oxononanoate + Acyl-carrier protein + CO2 (R10124, EC 2.3.1.47). Catalysed by 8-amino-7-oxononanoate synthase: IPM89_12975.
(2) New starting compound: Pimeloyl-CoA => 8-Amino-7-oxononanoate. Pimeloyl-CoA + L-Alanine <=> 8-Amino-7-oxononanoate + CoA + CO2 (R03210, EC 2.3.1.47). Catalysed by 8-amino-7-oxononanoate synthase: IPM89_12975.
(3) 8-Amino-7-oxononanoate => 7,8-Diaminononanoate. Reaction R03231.
(4) 7,8-Diaminononanoate => Dethiobiotin. ATP + 7,8-Diaminononanoate + CO2 <=> ADP + Orthophosphate + Dethiobiotin (R03182, EC 6.3.3.3). Catalysed by dethiobiotin synthetase: bioD (IPM89_15865).
(5) Dethiobiotin => Biotin. Dethiobiotin + Sulfur donor + 2 S-Adenosyl-L-methionine + 2 e- + 2 H+ <=> Biotin + 2 L-Methionine + 2 5'-Deoxyadenosine (R01078, EC 2.8.1.6). Catalysed by biotin synthase: bioB (IPM89_15845).

## Further reactions
8-Amino-7-(carboxyamino)nonanoate => Dethiobiotin. 8-Amino-7-(carboxyamino)nonanoate + ATP <=> Dethiobiotin + ADP + Orthophosphate (R12934, EC 6.3.3.3). Catalysed by dethiobiotin synthetase: bioD.
Biotin => Biotinyl-5'-AMP. ATP + Biotin <=> Diphosphate + Biotinyl-5'-AMP (R01074, EC 6.3.4.15). Catalysed by BirA family transcriptional regulator, biotin operon repressor / biotin---[acetyl-CoA-carboxylase] ligase: birA (IPM89_00595).
Biotinyl-5'-AMP => Holo-[carboxylase]. Biotinyl-5'-AMP + Apo-[carboxylase] <=> AMP + Holo-[carboxylase] (R05145, EC 6.3.4.15). Catalysed by BirA family transcriptional regulator, biotin operon repressor / biotin---[acetyl-CoA-carboxylase] ligase: birA.

## Modules complete in this genome
Biotin biosynthesis, pimeloyl-ACP/CoA => biotin (M00123)
Pimeloyl-ACP biosynthesis, BioC-BioH pathway, malonyl-ACP => pimeloyl-ACP (M00572)
